Styrene degradation - Candidatus Solibacter usitatus
KEGG pathway sus00643
Organism: Candidatus Solibacter usitatus (Prokaryotes > Bacteria > Acidobacteriota > Solibacter)
Derived from the reference map by orthology, which does not show that the pathway is active here.
Class: Metabolism > Xenobiotics biodegradation and metabolism

## Reactions
- Homogentisate => 4-Maleylacetoacetate. Homogentisate + Oxygen <=> 4-Maleylacetoacetate (R02519, EC 1.13.11.5). Catalysed by homogentisate 1,2-dioxygenase: Acid_6518.
- 4-Fumarylacetoacetate => Fumarate + Acetoacetate. Acetoacetate + Fumarate <=> 4-Fumarylacetoacetate + H2O (R01364, EC 3.7.1.2). Catalysed by fumarylacetoacetase: Acid_6516.
- Acrylic acid => Propenoyl-CoA. Acetyl-CoA + Acrylic acid <=> Acetate + Propenoyl-CoA (R05509, EC 2.8.3.12). Catalysed by glutaconate CoA-transferase, subunit A: Acid_0249; glutaconate CoA-transferase, subunit B: Acid_0248.
- Acrylamide => Acrylic acid. Acrylic acid + Ammonia <=> Acrylamide + H2O (R05551, EC 3.5.1.4). Catalysed by amidase: Acid_3497, Acid_4346, Acid_5263.
- 2-Phenylacetamide => Phenylacetic acid. 2-Phenylacetamide + H2O <=> Phenylacetic acid + Ammonia (R02540, EC 3.5.1.4). Catalysed by amidase: Acid_3497, Acid_4346, Acid_5263.
- Phenylacetonitrile => Phenylacetic acid. Phenylacetonitrile + 2 H2O <=> Phenylacetic acid + Ammonia (R07855, EC 3.5.5.1). Catalysed by nitrilase: Acid_5967.
